Protein biosynthesis > organelle machinery > peptide deformylation > formylmethionine deformylase (PDF)
Oryza alta, MapMan bin assignment (PLAZA 5.0)

Identifier: 17.7.6.1
Parent bin: Protein biosynthesis > organelle machinery > peptide deformylation

Genes assigned to this bin (4):
GWHGAZTO055730 GWHGAZTO003364 GWHGAZTO056354 GWHGAZTO004019
